# beta-Lactam resistance - Gemmata massiliana
KEGG pathway gms01501
Organism: Gemmata massiliana (Prokaryotes > Bacteria > Planctomycetota > Gemmata)
Derived from the reference map by orthology, which does not show that the pathway is active here.
Class: Human Diseases > Drug resistance: antimicrobial

The beta-lactam antibiotics are the most widely used group of antibiotics, which exert their effect by interfering with the structural crosslinking of peptidoglycans in bacterial cell walls. Over the past decades, a rapid increase in the number of beta-lactam-resistant clinical isolates is observed. Bacterial resistance to beta-lactam antibiotics can be achieved by any of the following strategies: producing inactivating enzymes called beta-lactamases, altering the beta-lactam targets of penicillin-binding proteins (PBPs), reducing transport of beta-lactams into the periplasmic space via changes in porins, and using the mechanisms for exclusion of beta-lactams by way of efflux pumps. Resistance may result from intrinsic properties of organisms, through gene mutations, and through plasmid- and transposon-specified genes.

Interactions and regulation (reference wiring, genes placed by orthology)
  beta-Lactam antibiotics inhibits the complex of SOIL9_11990 [acrB] group (SOIL9_11990 [acrB], SOIL9_18820 [acrB], SOIL9_23820 [acrB], SOIL9_26920 [acrB], SOIL9_66360 [acrB], SOIL9_74160 [acrB]) + SOIL9_18810 [acrA] group (SOIL9_18810 [acrA], SOIL9_23810 [acrA], SOIL9_26910 [acrA], SOIL9_66350 [acrA], SOIL9_74170 [acrA]) + SOIL9_07680 [tolC]/SOIL9_74150 [oprM].

Genes
  SOIL9_15440: transcriptional regulator : Putative transcriptional regulator OS=Singulisphaera acidiphila (strain ATCC BAA-1392 / DSM 18658 / VKM B-2454 / MOB10) GN=Sinac_1395 PE=4 SV=1: Penicillinase_R [K02171]
  SOIL9_35030: penicillinase repressor : Probable Penicillinase repressor OS=Planctomyces maris DSM 8797 GN=PM8797T_09109 PE=4 SV=1: Penicillinase_R [K02171]
  SOIL9_41640: transcriptional regulator : Transcriptional repressor, CopY family OS=Planctomyces brasiliensis (strain ATCC 49424 / DSM 5305 / JCM 21570 / NBRC 103401 / IFAM 1448) GN=Plabr_3893 PE=4 SV=1: Penicillinase_R [K02171]
  SOIL9_73910: family transcriptional regulator : Transcriptional repressor CopY OS=Sorangium cellulosum (strain So ce56) GN=sce6610 PE=4 SV=1: Penicillinase_R: DDE_Tnp_IS1595 [K02171]
  SOIL9_18810: rnd family efflux transporter mfp subunit : RND family efflux transporter, MFP subunit OS=Singulisphaera acidiphila (strain ATCC BAA-1392 / DSM 18658 / VKM B-2454 / MOB10) GN=Sinac_0100 PE=4 SV=1: HlyD_2 [K03585]
  SOIL9_23810: rnd family efflux transporter mfp subunit : Efflux transporter, RND family, MFP subunit OS=Pirellula staleyi (strain ATCC 27377 / DSM 6068 / ICPB 4128) GN=Psta_1220 PE=4 SV=1: HlyD_2 [K03585]
  SOIL9_26910: rnd transporter mfp subunit : Efflux transporter, RND family, MFP subunit OS=Burkholderia sp. (strain CCGE1002) GN=BC1002_5413 PE=4 SV=1: HlyD_2 [K03585]
  SOIL9_66350: rnd family efflux transporter mfp subunit : RND family efflux transporter, MFP subunit OS=Singulisphaera acidiphila (strain ATCC BAA-1392 / DSM 18658 / VKM B-2454 / MOB10) GN=Sinac_1026 PE=4 SV=1: HlyD_2 [K03585]
  SOIL9_74170: hemolysin d : Putative Co/Zn/Cd efflux system membrane fusion protein OS=Sandaracinus amylolyticus GN=DB32_2325 PE=4 SV=1: HlyD_2 [K03585]
  SOIL9_11990: hydrophobe amphiphile efflux-1 family : Transporter, hydrophobe/amphiphile efflux-1 (HAE1) family OS=Rhodopirellula maiorica SM1 GN=RMSM_07794 PE=4 SV=1: ACR_tran: ACR_tran: ACR_tran [K18138]
  SOIL9_18820: acriflavin resistance protein : Cation/multidrug efflux pump OS=Singulisphaera acidiphila (strain ATCC BAA-1392 / DSM 18658 / VKM B-2454 / MOB10) GN=Sinac_2114 PE=4 SV=1: ACR_tran [K18138]
  SOIL9_23820: acriflavin resistance protein : Acriflavin resistance protein OS=Pirellula staleyi (strain ATCC 27377 / DSM 6068 / ICPB 4128) GN=Psta_1221 PE=4 SV=1: ACR_tran: ACR_tran [K18138]
  SOIL9_26920: rnd transporter : Acriflavin resistance protein OS=Gloeobacter kilaueensis JS1 GN=GKIL_3115 PE=4 SV=1: ACR_tran [K18138]
  SOIL9_66360: rnd transporter : Acriflavin resistance protein OS=Planctomyces limnophilus (strain ATCC 43296 / DSM 3776 / IFAM 1008 / 290) GN=Plim_0559 PE=4 SV=1: ACR_tran [K18138]
  SOIL9_74160: multidrug transporter : RND efflux system, inner membrane transporter CmeB OS=Sandaracinus amylolyticus GN=DB32_2324 PE=4 SV=1: ACR_tran: ACR_tran [K18138]
  SOIL9_74150: membrane protein : Outer membrane protein OS=Singulisphaera acidiphila (strain ATCC BAA-1392 / DSM 18658 / VKM B-2454 / MOB10) GN=Sinac_6898 PE=4 SV=1: OEP: OEP [K18139]
  SOIL9_07680: outer membrane efflux protein : Uncharacterized protein OS=Planctomyces maris DSM 8797 GN=PM8797T_09634 PE=4 SV=1: OEP [K12340]
